Phospholipid metabolism in Sulfobacillus thermosulfidooxidans DSM 9293

Class: Lipid metabolism. Proteins placed by automatic annotation (unreviewed entries).

Member: acyl phosphate:glycerol-3-phosphate acyltransferase (EC 2.3.1.275). Genes: plsY (SAMN00768000_2268, A0A1W1WGU1)
  an acyl phosphate + sn-glycerol 3-phosphate = a 1-acyl-sn-glycero-3-phosphate + phosphate [RHEA:34075]
Member: phosphate acyltransferase (EC 2.3.1.274). Genes: plsX (SAMN00768000_3368, A0A1W1WMI0)
  a fatty acyl-[ACP] + phosphate = an acyl phosphate + holo-[ACP] [RHEA:42292]
